Organism: Schistosoma curassoni. Proteins placed by automatic annotation (unreviewed entries).

Member: purine-nucleoside phosphorylase (EC 2.4.2.1). Genes: SCUD_LOCUS16964 (A0A183KPI2), SCUD_LOCUS17584 (A0A183KR98)
  guanosine + phosphate = alpha-D-ribose 1-phosphate + guanine [RHEA:13233]
  inosine + phosphate = alpha-D-ribose 1-phosphate + hypoxanthine [RHEA:27646]
  2'-deoxyguanosine + phosphate = 2-deoxy-alpha-D-ribose 1-phosphate + guanine [RHEA:27738]
  2'-deoxyinosine + phosphate = 2-deoxy-alpha-D-ribose 1-phosphate + hypoxanthine [RHEA:27750]

Pathway: purine nucleoside salvage (purine metabolism) in Schistosoma curassoni.
